Organism: Yersinia pseudotuberculosis IP 32953. Proteins placed by automatic annotation (unreviewed entries).

Member: UDP-N-acetylglucosamine--undecaprenyl-phosphate N-acetylglucosaminephosphotransferase (EC 2.7.8.33). Genes: rfe (YPTB0168, Q66G16)
  di-trans,octa-cis-undecaprenyl phosphate + UDP-N-acetyl-alpha-D-glucosamine = N-acetyl-alpha-D-glucosaminyl-di-trans,octa-cis-undecaprenyl diphosphate + UMP [RHEA:28090]

Pathway: LPS O-antigen biosynthesis (bacterial outer membrane biogenesis) in Yersinia pseudotuberculosis IP 32953.
